Pathway: Nucleocytoplasmic transport - Plasmodium relictum
KEGG pathway prel03013
Organism: Plasmodium relictum (Eukaryotes > Protists > Alveolates > Apicomplexans)
Projected from a reference pathway through KEGG orthologs, so not all of it need apply to this organism.
Only part of this genome's gene assignments is listed here.
Class: Genetic Information Processing > Translation

Genes:
* PRELSG_0018300: elongation factor 1-alpha, putative [K03231]
* NMD3 (PRELSG_0217700): 60S ribosomal export protein NMD3 [K07562]
* RAN (PRELSG_0914500): GTP-binding nuclear protein Ran [K07936]
* UBC9 (PRELSG_0712600): ubiquitin-conjugating enzyme E2 I [K10577]
* UAP56 (PRELSG_0412800): ATP-dependent RNA helicase UAP56, putative [K12812; EC 5.6.2.7]
* PRELSG_1344800: RNA-binding protein, putative [K12876]
* PRELSG_0313800: mago nashi protein homologue, putative [K12877]
* PRELSG_0517200: eukaryotic initiation factor, putative [K13025; EC 5.6.2.7]
* PRELSG_0803300: regulator of nonsense transcripts, putative [K14326; EC 5.6.2.5, 5.6.2.3]
* DBP5 (PRELSG_1221900): ATP-dependent RNA helicase DBP5, putative [K18655; EC 5.6.2.7]
* KASbeta (PRELSG_1007800): importin-5 [K20222]
